Homologous recombination - Pantoea eucrina
KEGG pathway per03440
Organism: Pantoea eucrina (Prokaryotes > Bacteria > Enterobacteria > Pantoea)
Projected from a reference pathway through KEGG orthologs, so not all of it need apply to this organism.
Class: Genetic Information Processing > Replication and repair

[Genes]
  recJ (LAC65_12905): single-stranded-DNA-specific exonuclease RecJ [K07462; EC 3.1.-.-]
  LAC65_01215: single-stranded DNA-binding protein [K03111]
  ssb (LAC65_11220): single-stranded DNA-binding protein [K03111]
  recF (LAC65_00015): DNA replication/repair protein RecF [K03629]
  recO (LAC65_12035): DNA repair protein RecO [K03584]
  recR (LAC65_04010): recombination mediator RecR [K06187]
  recA (LAC65_12460): recombinase RecA [K03553]
  polA (LAC65_15840): DNA polymerase I [K02335; EC 2.7.7.7]
  ruvA (LAC65_08715): Holliday junction branch migration protein RuvA [K03550]
  ruvB (LAC65_08710): Holliday junction branch migration DNA helicase RuvB [K03551; EC 5.6.2.4]
  ruvC (LAC65_08720): crossover junction endodeoxyribonuclease RuvC [K01159; EC 3.1.21.10]
  recG (LAC65_15765): ATP-dependent DNA helicase RecG [K03655; EC 5.6.2.4]
  recB (LAC65_12775): exodeoxyribonuclease V subunit beta [K03582; EC 3.1.11.5]
  recC (LAC65_12785): exodeoxyribonuclease V subunit gamma [K03583; EC 3.1.11.5]
  recD (LAC65_12770): exodeoxyribonuclease V subunit alpha [K03581; EC 3.1.11.5]
  dnaE (LAC65_02965): DNA polymerase III subunit alpha [K02337; EC 2.7.7.7]
  dnaN (LAC65_00010): DNA polymerase III subunit beta [K02338; EC 2.7.7.7]
  dnaX (LAC65_04000): DNA polymerase III subunit gamma/tau [K02343; EC 2.7.7.7]
  holA (LAC65_04355): DNA polymerase III subunit delta [K02340; EC 2.7.7.7]
  holB (LAC65_06165): DNA polymerase III subunit delta' [K02341; EC 2.7.7.7]
  dnaQ (LAC65_03100): DNA polymerase III subunit epsilon [K02342; EC 2.7.7.7]
  LAC65_09605: 3'-5' exonuclease [K02342; EC 2.7.7.7]
  LAC65_08640: DNA polymerase III subunit theta [K02345; EC 2.7.7.7]
  LAC65_16650: DNA polymerase III subunit theta [K02345; EC 2.7.7.7]
  LAC65_01870: DNA polymerase III subunit chi [K02339; EC 2.7.7.7]
  LAC65_02220: DNA polymerase III subunit psi [K02344; EC 2.7.7.7]
  priA (LAC65_15420): primosomal protein N' [K04066; EC 5.6.2.4]
  priB (LAC65_14070): primosomal replication protein N [K02686]
  LAC65_03985: primosomal replication protein [K04067]
  dnaT (LAC65_00125): primosomal protein DnaT [K02317]
